Organism: Kitasatospora aureofaciens. Proteins placed by automatic annotation (unreviewed entries).

Sub-pathway: CO(2) and NH(3) from urea (urease route)
Step 1 of 1: urease (EC 3.5.1.5). Genes: ureC (HS99_0011280, A0A1E7N012), HS99_0007315 (A0A1E7N5G7), ureC (HS99_0007310, A0A1E7N5J1)
  urea + 2 H2O + H(+) = hydrogencarbonate + 2 NH4(+) [RHEA:20557]

Pathway: urea degradation (nitrogen metabolism) in Kitasatospora aureofaciens.
